# Butanoate metabolism - Legionella pneumophila Corby
KEGG pathway lpc00650
Organism: Legionella pneumophila Corby (Prokaryotes > Bacteria > other Gammaproteobacteria > Legionella)
Derived from the reference map by orthology, which does not show that the pathway is active here.
Class: Metabolism > Carbohydrate metabolism

[Ketone body biosynthesis, acetyl-CoA => acetoacetate/3-hydroxybutyrate/acetone (module M00088, partly present)]
1. Acetyl-CoA <=> Acetoacetyl-CoA. 2 Acetyl-CoA <=> CoA + Acetoacetyl-CoA (R00238, EC 2.3.1.9). Catalysed by acetyl-CoA C-acetyltransferase: LPC_1024, atoB (LPC_1269).
2. Acetoacetyl-CoA + Acetyl-CoA => (S)-3-Hydroxy-3-methylglutaryl-CoA. Reaction R01978. No gene is listed for this step.
3. (S)-3-Hydroxy-3-methylglutaryl-CoA => Acetoacetate + Acetyl-CoA. (S)-3-Hydroxy-3-methylglutaryl-CoA <=> Acetyl-CoA + Acetoacetate (R01360, EC 4.1.3.4). Catalysed by hydroxymethylglutaryl-CoA lyase: mvaB (LPC_1274).
4. Acetoacetate <=> (R)-3-Hydroxybutanoate. (R)-3-Hydroxybutanoate + NAD+ <=> Acetoacetate + NADH + H+ (R01361, EC 1.1.1.30). Catalysed by 3-hydroxybutyrate dehydrogenase: bdhA (LPC_1783).
5. From the product of step 3: Acetoacetate => Acetone. Acetoacetate <=> Acetone + CO2 (R01366, EC 4.1.1.4). Catalysed by acetoacetate decarboxylase: adc (LPC_2621).

[GABA (gamma-Aminobutyrate) shunt (module M00027, partly present)]
1. L-Glutamate => 4-Aminobutanoate. Reaction R00261. No gene is listed for this step.
2. 4-Aminobutanoate <=> Succinate semialdehyde. 4-Aminobutanoate + 2-Oxoglutarate <=> Succinate semialdehyde + L-Glutamate (R01648, EC 2.6.1.19). Catalysed by 4-aminobutyrate aminotransferase / (S)-3-amino-2-methylpropionate transaminase / 5-aminovalerate transaminase: gabT (LPC_0315).
3. Succinate semialdehyde => Succinate. Succinate semialdehyde + NAD+ + H2O <=> Succinate + NADH + H+ (R00713, EC 1.2.1.16). Catalysed by succinate-semialdehyde dehydrogenase / glutarate-semialdehyde dehydrogenase: gabD (LPC_1008). Alternatively: Succinate semialdehyde + NADP+ + H2O <=> Succinate + NADPH + H+ (R00714, EC 1.2.1.16, 1.2.1.79). Catalysed by succinate-semialdehyde dehydrogenase / glutarate-semialdehyde dehydrogenase: gabD.

[Further reactions]
Acetoacetate => Acetoacetyl-CoA. ATP + Acetoacetate + CoA <=> AMP + Diphosphate + Acetoacetyl-CoA (R01357, EC 6.2.1.16). Catalysed by acetoacetyl-CoA synthetase: acsA (LPC_1275).
Succinate <=> Fumarate. Quinone + Succinate <=> Hydroquinone + Fumarate (R02164, EC 1.3.5.1). Catalysed by succinate dehydrogenase flavoprotein subunit: sdhA (LPC_2772); succinate dehydrogenase iron-sulfur subunit: sdhB (LPC_2771); succinate dehydrogenase cytochrome b subunit: sdhC (LPC_2774); succinate dehydrogenase membrane anchor subunit: sdhD (LPC_2773).
Pyruvate => Acetyl-CoA. 2 Reduced ferredoxin + Acetyl-CoA + CO2 + 2 H+ <=> 2 Oxidized ferredoxin + Pyruvate + CoA (R01196, EC 1.2.7.11). Catalysed by 2-oxoglutarate/2-oxoacid ferredoxin oxidoreductase subunit alpha: korA (LPC_2342); 2-oxoglutarate/2-oxoacid ferredoxin oxidoreductase subunit beta: korB (LPC_2341).
Crotonoyl-CoA <=> (S)-3-Hydroxybutanoyl-CoA. (S)-3-Hydroxybutanoyl-CoA <=> Crotonoyl-CoA + H2O (R03026, EC 4.2.1.150, 4.2.1.17). Catalysed by short-chain-enoyl-CoA hydratase: LPC_2424; 3-hydroxyacyl-CoA dehydrogenase / enoyl-CoA hydratase / 3-hydroxybutyryl-CoA epimerase: yfcX (LPC_1023).
(S)-3-Hydroxybutanoyl-CoA <=> Acetoacetyl-CoA. (S)-3-Hydroxybutanoyl-CoA + NAD+ <=> Acetoacetyl-CoA + NADH + H+ (R01975, EC 1.1.1.35). Catalysed by 3-hydroxyacyl-CoA dehydrogenase / enoyl-CoA hydratase / 3-hydroxybutyryl-CoA epimerase: yfcX; 3-hydroxyacyl-CoA dehydrogenase: fadB (LPC_0768).
(S)-3-Hydroxybutanoyl-CoA <=> Acetoacetyl-CoA. (S)-3-Hydroxybutanoyl-CoA + NADP+ <=> Acetoacetyl-CoA + NADPH + H+ (R01976, EC 1.1.1.157). Catalysed by 3-hydroxybutyryl-CoA dehydrogenase: LPC_1415.
(S)-3-Hydroxybutanoyl-CoA <=> (R)-3-Hydroxybutanoyl-CoA (R03276, EC 5.1.2.3). Catalysed by 3-hydroxyacyl-CoA dehydrogenase / enoyl-CoA hydratase / 3-hydroxybutyryl-CoA epimerase: yfcX.
(R)-3-Hydroxybutanoyl-CoA <=> Acetoacetyl-CoA. (R)-3-Hydroxybutanoyl-CoA + NADP+ <=> Acetoacetyl-CoA + NADPH + H+ (R01977, EC 1.1.1.36). Catalysed by acetoacetyl-CoA reductase: LPC_2098, phaB (LPC_2215), phaB2 (LPC_2738), phaB (LPC_2739).
(R)-3-Hydroxybutanoyl-CoA <=> Poly-beta-hydroxybutyrate. n (R)-3-Hydroxybutanoyl-CoA <=> Poly-beta-hydroxybutyrate + n CoA (R04254, EC 2.3.1.304). Catalysed by poly[(R)-3-hydroxyalkanoate] polymerase subunit PhaC: LPC_1543, phbC (LPC_1729), phbC (LPC_2216), phbC (LPC_2700).
